Organism: Leyella stercorea. Proteins placed by automatic annotation (unreviewed entries).

Sub-pathway: phosphatidylethanolamine from CDP-diacylglycerol
Step 2 of 2: phosphatidylserine decarboxylase (EC 4.1.1.65). Genes: psd (DW060_09005, A0A415GJJ7)
  a 1,2-diacyl-sn-glycero-3-phospho-L-serine + H(+) = a 1,2-diacyl-sn-glycero-3-phosphoethanolamine + CO2 [RHEA:20828]

Pathway: phosphatidylethanolamine biosynthesis (phospholipid metabolism) in Leyella stercorea.
